Glycogen biosynthesis in Allobogoriella caseilytica

Class: Glycan biosynthesis. Proteins placed by automatic annotation (unreviewed entries).

Member: glucose-1-phosphate adenylyltransferase (EC 2.7.7.27). Genes: glgC (EDD31_2665, A0A3N2BG67)
  alpha-D-glucose 1-phosphate + ATP + H(+) = ADP-alpha-D-glucose + diphosphate [RHEA:12120]
Other members. Genes: glgB (EDD31_0420, A0A3N2BAH4)
